Pathway: Flagellar assembly - Haemophilus aegyptius
KEGG pathway haeg02040
Organism: Haemophilus aegyptius (Prokaryotes > Bacteria > other Gammaproteobacteria > Haemophilus)
Projected from a reference pathway through KEGG orthologs, so not all of it need apply to this organism.
Class: Cellular Processes > Cell motility

## Genes
- NCTC8502_01214: cystine transporter subunit [K02424]
- aspA_2 (NCTC8502_00606): aspartate ammonia-lyase [K03086]
